Organism: Rattus norvegicus (translated from human by orthology)
Evidence: text mining, prediction, high-throughput screens or automatic expansion of pathway diagrams; not curated as such by hand

Text-mined or predicted regulation:
Transcription factors without a cited paper, each regulates transcription of [this gene product]: A0A8I5ZMQ8, Egr1, Fos, Foxa1, Tal1, Tfap2c [PAZAR, DoRothEA confidence D]; A6IHA5, Foxj2, Mbd3, Nr5a2, Tfap2a [ReMap, DoRothEA confidence D]; Esr1 [PAZAR, ReMap, DoRothEA confidence B]; Gata3 [JASPAR, PAZAR, DoRothEA confidence C]

Target: A6IIS7
Identifier: A6IIS7